Protein modification > S-glutathionylation
Eragrostis curvula, MapMan bin assignment (PLAZA 5.0)

Identifier: 18.8
Parent bin: Protein modification
Child terms with annotated genes: Protein modification > S-glutathionylation > glutaredoxin (31)

Protein modification > S-glutathionylation > glutaredoxin (31):
EJB05_01297 EJB05_01298 EJB05_01299 EJB05_01300 EJB05_01302 EJB05_01303 EJB05_01310 EJB05_01311 EJB05_20566 EJB05_20762 EJB05_21419 EJB05_21426 EJB05_26165 EJB05_26167 EJB05_26168 EJB05_26169 EJB05_26170 EJB05_26171 EJB05_30480 EJB05_31023 EJB05_31031 EJB05_33087 EJB05_36515 EJB05_38817 EJB05_41813
EJB05_47583 EJB05_50369 EJB05_52022 EJB05_52087 EJB05_56990 EJB05_56993
